Protein modification > glycosylation > O-linked glycosylation > hydroxyproline O-linked glycosylation > hydroxyproline-O-galactosyltransferase (GALT)
Aquilegia oxysepala, MapMan bin assignment (PLAZA 5.0)

Identifier: 18.1.2.1.5
Parent bin: Protein modification > glycosylation > O-linked glycosylation > hydroxyproline O-linked glycosylation

Genes assigned to this bin (3):
- Aqoxy3G00829
- Aqoxy3G03206
- Aqoxy4G00017
